Organism: Thellungiella parvula
Source: PlantRegMap (part 2 of 2)
Method: promoter scan with the factor's binding motif, no further support

Genes with the motif in their promoter, continued:
Tp7g16590, Tp6g08460, Tp2g03500, Tp4g07550, Tp6g39330, Tp1g27900, Tp1g05170, Tp6g20210, Tp2g25130, Tp1g17790, Tp2g15100, Tp5g05460, Tp7g11490, Tp6g32680, Tp6g25710, Tp5g27480, Tp2g23040, Tp7g08250, Tp5g31670, Tp7g31060, Tp7g13690, Tp6g09730, Tp6g30870, Tp5g04890, Tp6g24710,
Tp1g36700, Tp4g26180, Tp6g33560, Tp4g21330, Tp4g27140, Tp2g06960, Tp6g21650, Tp1g24700, Tp3g27080, Tp2g16520, Tp2g27900, Tp2g22330, Tp6g01390, Tp3g28700, Tp2g18530, Tp7g34350, Tp1g02080, Tp4g02120, Tp6g18780, Tp6g07060, Tp6g04790, Tp3g32120, Tp1g05550, Tp3g20610, Tp2g27420,
Tp2g28960, Tp6g15820, Tp5g19930, Tp3g17550, Tp1g12910, Tp6g04920, Tp1g22270, Tp6g24430, Tp4g13150, Tp2g08510, Tp5g01690, Tp7g36620, Tp6g04530, Tp5g10200, Tp2g15810, Tp7g29110, Tp5g31680, Tp4g09380, Tp2g20150, Tp5g29820, Tp6g21440, Tp4g11180, Tp6g28850, Tp7g34260, Tp2g28780,
Tp5g06300, Tp6g37390, Tp5g08690, Tp3g13960, Tp6g12750, Tp3g17540, Tp1g35460, Tp7g20220, Tp2g06950, Tp5g27110, Tp6g27670, Tp7g26020, Tp2g29290, Tp2g04750, Tp5g08240, Tp3g15370, Tp7g17250, Tp6g11370, Tp2g01640, Tp3g13320, Tp7g36800, Tp7g20400, Tp6g35820, Tp5g06500, Tp7g24750,
Tp6g18870, Tp5g03900, Tp6g27780, Tp5g15790, Tp6g00600, Tp4g16220, Tp2g16060, Tp3g09660, Tp7g24790, Tp6g30390, Tp1g13170, Tp5g01130, Tp6g07300, Tp3g04040, Tp1g38780, Tp7g16560, Tp2g26270, Tp5g12920, Tp1g09970, Tp5g13250, Tp1g00810, Tp7g34790, Tp1g04370, Tp5g06720, Tp1g19460,
Tp4g29080, Tp3g33150, Tp2g13620, Tp7g23040, Tp1g27100, Tp1g01650, Tp2g30600, Tp6g01910, Tp1g03330, Tp5g10250, Tp7g33620, Tp6g39320, Tp6g33160, Tp2g28400, Tp3g03430, Tp7g17840, Tp6g18520, Tp2g00530, Tp6g27880, Tp7g27530, Tp7g22360, Tp5g21310, Tp1g23700, Tp4g15280, Tp4g10820,
Tp7g03100, Tp3g12490, Tp6g30820, Tp4g17840, Tp6g05810, Tp4g08390, Tp5g30780, Tp4g20070, Tp5g06740, Tp2g26400, Tp2g00280, Tp2g04790, Tp6g31190, Tp7g00630, Tp6g30160, Tp1g15520, Tp4g29030, Tp2g27350, Tp7g05510, Tp4g25170, Tp2g29070, Tp5g22940, Tp4g25700, Tp5g35630, Tp4g15650,
Tp6g09610, Tp1g26790, Tp1g02030, Tp1g39120, Tp4g27040, Tp2g16860, Tp1g10560, Tp1g03100, Tp4g12950, Tp2g09280, Tp5g06170, Tp6g19580, Tp6g33300, Tp1g37450, Tp1g28460, Tp1g19260, Tp2g07780, Tp2g25780, Tp6g39480, Tp7g12410, Tp1g10210, Tp1g10850, Tp1g09880, Tp5g17620, Tp1g34440,
Tp5g35780, Tp6g18550, Tp3g03690, Tp1g25000, Tp7g34880, Tp1g10790, Tp6g06950, Tp2g04840, Tp2g14710, Tp5g16350, Tp3g15950, Tp1g37290, Tp1g22640, Tp1g15180, Tp6g18720, Tp2g06540, Tp6g25310, Tp1g25180, Tp4g23060, Tp7g07420, Tp3g14060, Tp5g24450, Tp7g25070, Tp6g15890, Tp1g15360,
Tp5g02250, Tp6g33230, Tp3g07860, Tp4g10690, Tp6g25860, Tp1g40860, Tp1g13100, Tp3g05510, Tp1g40400, Tp2g19060, Tp7g12900, Tp6g15170, Tp7g20840, Tp1g25380, Tp4g21600, Tp4g20310, Tp3g13150, Tp1g05360, Tp2g08650, Tp3g17470, Tp3g07750, Tp3g13900, Tp7g33190, Tp7g22950, Tp3g05550,
Tp6g32360, Tp3g00720, Tp1g04470, Tp5g01700, Tp4g22610, Tp6g22720, Tp1g29890, Tp7g30770, Tp7g29700, Tp1g23580, Tp6g21010, Tp1g11010, Tp5g24060, Tp3g16360, Tp3g00740, Tp5g12960, Tp1g02920, Tp7g36360, Tp3g30490, Tp6g14770, Tp7g01420, Tp2g13420, Tp7g27240, Tp1g07630, Tp6g06000,
Tp2g12400, Tp2g00910, Tp1g36070, Tp1g25060, Tp4g17870, Tp7g12790, Tp3g33470, Tp1g29370, Tp4g24530, Tp6g38850, Tp6g16670, Tp1g27810, Tp6g07500, Tp7g18520, Tp6g06760, Tp4g11700, Tp2g27290, Tp7g24120, Tp2g29740, Tp1g03880, Tp3g17510, Tp1g18770, Tp3g00390, Tp7g23540, Tp7g36530,
Tp5g00390, Tp4g21480, Tp2g25580, Tp6g37980, Tp4g29650, Tp6g23340, Tp7g13990, Tp3g07130, Tp2g26500, Tp2g05630, Tp4g28420, Tp4g27610, Tp6g35100, Tp1g08400, Tp5g31910, Tp5g02630, Tp1g34340, Tp2g12290, Tp6g18660, Tp1g40270, Tp2g15870, Tp2g23470, Tp6g29880, Tp2g00550, Tp4g28030,
Tp7g10330, Tp6g31420, Tp4g15340, Tp6g30150, Tp1g13020, Tp5g09920, Tp7g10870, Tp1g11290, Tp5g16470, Tp1g01080, Tp3g31820, Tp2g30080, Tp5g35390, Tp1g18760, Tp7g35580, Tp6g15580, Tp2g03490, Tp2g20650, Tp7g31150, Tp6g14660, Tp1g41210, Tp1g25980, Tp3g33410, Tp7g10680, Tp1g31520,
Tp1g08900, Tp7g11510, Tp5g03810, Tp3g04800, Tp3g24440, Tp4g20880, Tp3g20010, Tp5g15240, Tp5g20840, Tp3g16330, Tp1g37130, Tp6g25030, Tp4g04360, Tp1g29410, Tp6g18920, Tp4g02890, Tp5g00900, Tp3g02950, Tp4g01300, Tp7g19630, Tp2g27070, Tp3g12030, Tp1g09160, Tp1g01730, Tp2g12390,
Tp2g27230, Tp2g24680, Tp7g27030, Tp6g30300, Tp4g17020, Tp1g01070, Tp1g24450, Tp5g13260, Tp3g08690, Tp6g30310, Tp2g26330, Tp1g29930, Tp3g18010, Tp2g17910, Tp3g13030, Tp1g35270, Tp5g04030, Tp3g14500, Tp1g15890, Tp6g14370, Tp5g22660, Tp2g30360, Tp2g25930, Tp7g31900, Tp3g15600,
Tp4g01430, Tp5g25040, Tp2g27250, Tp5g03080, Tp7g33680, Tp5g23080, Tp7g37240, Tp6g35530, Tp5g23010, Tp2g28610, Tp2g30310, Tp3g07070, Tp4g26590, Tp7g35110, Tp1g06320, Tp3g04570, Tp3g13390, Tp7g35770, Tp3g23150, Tp2g26840, Tp4g27830, Tp6g22890, Tp4g23140, Tp1g00950, Tp1g41540,
Tp5g10180, Tp6g01460, Tp7g35430, Tp7g31410, Tp6g00990, Tp1g39050, Tp4g25930, Tp4g08770, Tp2g01410, Tp4g19410, Tp5g30260, Tp5g16010, Tp4g03600, Tp1g24830, Tp5g31290, Tp5g05740, Tp5g32780, Tp2g02780, Tp3g09020, Tp2g28760, Tp3g12480, Tp5g33350, Tp3g33980, Tp2g23280, Tp4g19240,
Tp6g19530, Tp4g13870, Tp1g39880, Tp6g24320, Tp1g01620, Tp1g22760, Tp7g30420, Tp5g29370, Tp2g11200, Tp3g20860, Tp7g27020, Tp2g28510, Tp1g18250, Tp1g26290, Tp3g11680, Tp4g28010, Tp6g25220, Tp3g23860, Tp7g37030, Tp6g39540, Tp3g06800, Tp7g34770, Tp1g33910, Tp5g32980, Tp5g35800,
Tp1g20510, Tp6g01060, Tp2g24350, Tp3g05200, Tp1g00730, Tp7g22620, Tp5g08090, Tp1g41130, Tp3g20650, Tp4g17330, Tp2g01260, Tp2g21170, Tp5g14750, Tp4g11670, Tp3g28220, Tp5g24110, Tp5g33710, Tp3g28490, Tp6g40150, Tp7g36790, Tp5g32880, Tp7g35290, Tp3g27850, Tp7g36420, Tp4g02420,
Tp4g26740, Tp4g22940, Tp4g22620, Tp7g19550, Tp7g27920, Tp3g14550, Tp4g12640, Tp6g27600, Tp5g07070, Tp2g08590, Tp5g05060, Tp4g14780, Tp3g33230, Tp6g31940, Tp4g26410, Tp4g26990, Tp4g29410, Tp6g30170, Tp7g10460, Tp4g03830, Tp1g41720, Tp6g23980, Tp4g21920, Tp4g01320, Tp3g12360,
Tp6g13640, Tp4g20760, Tp1g03150, Tp1g08750, Tp5g01800, Tp3g09100, Tp6g16140, Tp4g27850, Tp5g30850, Tp5g28620, Tp1g13130, Tp7g25040, Tp1g17770, Tp5g27940, Tp7g06030, Tp5g03950, Tp7g05600, Tp6g31090, Tp2g26020, Tp3g06220, Tp3g08000, Tp7g05110, Tp4g21520, Tp6g33350, Tp3g11540,
Tp7g31260, Tp4g03680, Tp1g14720, Tp3g04400, Tp1g37200, Tp3g00960, Tp1g11850, Tp5g29520, Tp1g34080, Tp6g00530, Tp1g06680, Tp3g10720, Tp7g15710, Tp3g30870, Tp5g25530, Tp1g34270, Tp3g27110, Tp6g12150, Tp5g22260, Tp4g18680, Tp2g21910, Tp2g29880, Tp2g11560, Tp5g24960, Tp3g13430,
Tp2g04730, Tp6g40060, Tp2g03670, Tp6g01650, Tp6g01080, Tp2g15400, Tp1g02940, Tp2g26570, Tp5g27560, Tp3g00920, Tp7g37410, Tp3g08640, Tp6g20500, Tp6g29420, Tp2g26030, Tp4g01680, Tp7g16690, Tp1g11300, Tp7g20390, Tp4g13880, Tp4g08730, Tp7g13750, Tp6g20200, Tp5g31510, Tp3g29960,
Tp6g30680, Tp1g27730, Tp6g13460, Tp4g29480, Tp6g00720, Tp6g30960, Tp2g14390, Tp7g14240, Tp3g06830, Tp6g17340, Tp1g23300, Tp6g07150, Tp6g32920, Tp1g35190, Tp6g38960, Tp5g09500, Tp1g02130, Tp5g30200, Tp5g29710, Tp2g29080, Tp3g08140, Tp7g35880, Tp4g21710, Tp2g01320, Tp5g23840,
Tp3g15510, Tp7g13800, Tp6g08780, Tp1g20240, Tp1g01890, Tp5g26840, Tp6g38620, Tp7g23650, Tp1g08660, Tp7g11930, Tp3g30590, Tp4g20920, Tp6g35890, Tp1g09640, Tp4g14690, Tp6g17760, Tp5g05900, Tp5g32630, Tp1g41040, Tp3g33990, Tp3g09480, Tp1g33460, Tp1g21920, Tp5g00290, Tp1g03590,
Tp1g06150, Tp2g17440, Tp3g23690, Tp6g14030, Tp6g37490, Tp6g26120, Tp4g18190, Tp4g02930, Tp6g12340, Tp1g11720, Tp4g06200, Tp5g00300, Tp7g17290, Tp6g04170, Tp5g29180, Tp1g14870, Tp5g12570, Tp6g12440, Tp5g14430, Tp1g07030, Tp3g14690, Tp4g24940, Tp7g25420, Tp2g25880, Tp6g31320,
Tp2g30700, Tp4g23340, Tp5g27240, Tp4g27540, Tp7g19990, Tp4g22550, Tp5g10380, Tp4g01440, Tp3g24150, Tp1g36760, Tp4g01250, Tp1g15650, Tp3g03320, Tp2g27120, Tp4g25210, Tp1g19660, Tp3g22850, Tp2g12940, Tp5g03570, Tp1g05900, Tp7g21740, Tp1g19650, Tp3g15860, Tp2g26800, Tp5g32790,
Tp7g17090, Tp4g26550, Tp6g28330, Tp1g11350, Tp1g20550, Tp1g13200, Tp6g32910, Tp1g37980, Tp1g13990, Tp2g29090, Tp4g29470, Tp3g00500, Tp7g36310, Tp3g24630, Tp3g14740, Tp6g40750, Tp1g28740, Tp2g24040, Tp3g33320, Tp4g29230, Tp1g17820, Tp2g30050, Tp1g13350, Tp4g16460, Tp2g23630,
Tp1g05740, Tp4g03800, Tp5g08880, Tp5g24600, Tp2g19940, Tp5g32010, Tp1g14470, Tp4g19400, Tp6g32810, Tp6g28900, Tp1g34090, Tp4g16440, Tp4g24080, Tp4g25790, Tp6g25670, Tp7g35120, Tp4g12880, Tp1g11880, Tp5g35530, Tp1g28010, Tp2g25670, Tp3g33330, Tp2g08340, Tp7g08670, Tp6g05110,
Tp5g22690, Tp3g10470, Tp7g18360, Tp4g29660, Tp4g10860, Tp4g04340, Tp5g09120, Tp6g28980, Tp6g02210, Tp6g15340, Tp2g13100, Tp5g36020, Tp2g09000, Tp6g16940, Tp3g33510, Tp2g00710, Tp2g23980, Tp5g30980, Tp6g39310, Tp1g28450, Tp7g02080, Tp4g21130, Tp1g24080, Tp6g24840, Tp3g18140,
Tp1g17760, Tp6g18500, Tp7g29940, Tp2g15230, Tp7g04520, Tp3g26950, Tp2g08610, Tp3g06010, Tp5g25850, Tp1g24170, Tp2g22670, Tp4g28080, Tp2g10970, Tp5g04870, Tp5g16000, Tp7g29580, Tp6g16880, Tp1g28070, Tp3g07830, Tp1g34690, Tp1g13460, Tp7g27760, Tp7g37130, Tp2g10890, Tp6g31170,
Tp1g23120, Tp3g15580, Tp5g03750, Tp3g13710, Tp7g35280, Tp2g18560, Tp3g02190, Tp4g09870, Tp1g37390, Tp2g15260, Tp5g29440, Tp3g06640, Tp4g23610, Tp1g24540, Tp5g00130, Tp4g28830, Tp2g18040, Tp3g02610, Tp5g08630, Tp5g31850, Tp3g18940, Tp3g08190, Tp4g19840, Tp5g24910, Tp5g12700,
Tp7g03380, Tp5g12760, Tp6g36990, Tp3g05600, Tp5g12190, Tp3g22540, Tp1g05500, Tp5g16040, Tp5g32920, Tp5g07470, Tp2g07010, Tp2g08430, Tp3g10530, Tp1g02880, Tp5g24900, Tp5g32580, Tp3g23000, Tp2g03810, Tp1g00480, Tp4g10920, Tp1g34920, Tp2g23170, Tp4g12650, Tp4g10040, Tp2g08630,
Tp6g16130, Tp6g05430, Tp6g25840, Tp7g35860, Tp2g16450, Tp3g11430, Tp6g05410, Tp5g03360, Tp5g28640, Tp4g11170, Tp1g26780, Tp6g36940, Tp3g12700, Tp2g02960, Tp6g00330, Tp2g01580, Tp1g26240, Tp1g35630, Tp5g34770, Tp1g00510, Tp2g15210, Tp6g35160, Tp5g03100, Tp2g26590, Tp2g09450,
Tp2g16180, Tp2g22890, Tp7g25540, Tp5g00550, Tp4g02190, Tp6g17400, Tp3g05210, Tp4g16360, Tp3g20060, Tp3g12470, Tp5g12980, Tp1g15580, Tp4g19100, Tp7g35940, Tp6g00130, Tp1g06030, Tp6g14670, Tp1g17170, Tp6g03280, Tp1g25710, Tp4g10410, Tp1g23950, Tp7g13210, Tp6g37820, Tp3g27920,
Tp4g10940, Tp4g17200, Tp1g23040, Tp2g24470, Tp1g14080, Tp6g06990, Tp1g27400, Tp1g17980, Tp2g25160, Tp1g20220, Tp5g10290, Tp5g10940, Tp7g02660, Tp6g31760, Tp6g03140, Tp5g23680, Tp4g01330, Tp2g08980, Tp3g00010, Tp2g23110, Tp7g31690, Tp7g34270, Tp2g01500, Tp2g27780, Tp3g13520,
Tp2g03260, Tp6g14080, Tp1g11340, Tp6g16600, Tp3g09590, Tp2g27550, Tp7g29400, Tp2g08930, Tp1g37780, Tp5g17450, Tp7g00590, Tp1g18680, Tp5g08950, Tp1g17240, Tp1g00330, Tp7g20530, Tp4g26970, Tp3g06410, Tp6g12990, Tp1g13050, Tp3g14290, Tp1g28150, Tp7g00580, Tp5g34040, Tp1g22220,
Tp6g34050, Tp2g14850, Tp4g01770, Tp3g21460, Tp2g11710, Tp6g35660, Tp1g10720, Tp7g30930, Tp2g27850, Tp1g01270, Tp6g00740, Tp4g22260, Tp2g29020, Tp1g19270, Tp7g10960, Tp7g29860, Tp2g01460, Tp1g26160, Tp1g20480, Tp6g27290, Tp5g01350, Tp3g06000, Tp4g19020, Tp1g06300, Tp1g21430,
Tp3g18390, Tp1g15150, Tp1g12390, Tp2g09360, Tp6g26000, Tp7g01370, Tp2g26250, Tp6g23420, Tp4g29670, Tp1g15490, Tp5g17440, Tp5g07860, Tp6g01620, Tp3g06950, Tp3g32930, Tp6g13000, Tp4g04690, Tp1g39980, Tp1g26050, Tp6g34580, Tp4g22210, Tp1g27240, Tp7g02900, Tp5g25780, Tp6g40660,
Tp1g26250, Tp4g11050, Tp6g40110, Tp5g26210, Tp2g04070, Tp4g27090, Tp5g10210, Tp3g02230, Tp5g11450, Tp4g21800, Tp5g22240, Tp6g31440, Tp6g34350, Tp7g14850, Tp1g17490, Tp6g13540, Tp1g26200, Tp7g01680, Tp3g24570, Tp4g25540, Tp1g14760, Tp7g29960, Tp1g03340, Tp5g04300, Tp7g33500,
Tp2g13180, Tp6g12870, Tp2g14350, Tp5g02900, Tp1g07570, Tp2g08130, Tp1g08820, Tp1g35070, Tp5g32700, Tp4g08320, Tp6g14650, Tp1g29900, Tp6g24190, Tp3g11440, Tp2g20560, Tp2g22420, Tp4g03560, Tp6g20970, Tp2g14890, Tp1g06670, Tp7g29650, Tp7g07500, Tp5g10500, Tp7g01740, Tp4g13040,
Tp7g36130, Tp1g29430, Tp5g28930, Tp5g22250, Tp6g03290, Tp7g32950, Tp7g10750, Tp6g06660, Tp6g19080, Tp2g13610, Tp6g25360, Tp6g31610, Tp5g08480, Tp6g34060, Tp2g15040, Tp5g11320, Tp3g14570, Tp4g25610, Tp7g17740, Tp1g27120, Tp3g07380, Tp3g30120, Tp5g04980, Tp5g10160, Tp2g10080,
Tp1g10270, Tp7g21470, Tp5g13810, Tp1g23290, Tp1g27180, Tp1g13970, Tp2g13130, Tp6g30040, Tp2g11340, Tp7g09150, Tp5g23060, Tp3g11870, Tp1g17700, Tp6g03670, Tp4g15810, Tp3g14870, Tp2g00120, Tp7g28660, Tp5g07560, Tp7g32080, Tp2g27610, Tp2g21260, Tp6g18030, Tp7g21150, Tp5g02240,
Tp3g00290, Tp4g25010, Tp4g20770, Tp2g24010, Tp6g20700, Tp4g19170, Tp3g13760, Tp2g15840, Tp1g40250, Tp7g12700, Tp6g32780, Tp1g20630, Tp3g33710, Tp7g32470, Tp6g15710, Tp4g02290, Tp1g03620, Tp7g16330, Tp2g21070, Tp3g01090, Tp6g21530, Tp2g07540, Tp2g27360, Tp6g07730, Tp1g14950,
Tp7g25020, Tp3g20660, Tp1g03260, Tp5g22210, Tp4g27000, Tp5g29640, Tp1g09220, Tp6g01840, Tp3g01990, Tp5g07350, Tp5g13920, Tp6g26760, Tp5g25610, Tp6g15350, Tp2g14940, Tp1g07170, Tp7g15880, Tp4g16860, Tp1g27650, Tp5g09070, Tp1g16450, Tp4g22360, Tp7g00370, Tp7g13780, Tp6g07900,
Tp6g22840, Tp7g31160, Tp5g00360, Tp1g01840, Tp1g20780, Tp1g02610, Tp1g26000, Tp6g39710, Tp4g00490, Tp5g02580, Tp2g00950, Tp2g04050, Tp1g11190, Tp6g33590, Tp2g26320, Tp2g07130, Tp1g23450, Tp2g18070, Tp1g01720, Tp3g30820, Tp6g02330, Tp3g15900, Tp6g40460, Tp2g11930, Tp4g15710,
Tp7g15790, Tp6g16890, Tp1g09590, Tp6g15610, Tp3g08260, Tp7g17270, Tp6g39890, Tp6g35940, Tp2g06620, Tp6g28500, Tp7g12300, Tp2g28980, Tp6g15640, Tp2g10410, Tp3g24490, Tp6g19630, Tp3g29780, Tp1g25550, Tp7g25260, Tp4g04680, Tp5g02280, Tp2g03400, Tp5g12040, Tp5g02220, Tp5g30450,
Tp1g20940, Tp7g21640, Tp6g04190, Tp2g06670, Tp7g17530, Tp6g22570, Tp2g20250, Tp2g13080, Tp7g26000, Tp3g01920, Tp1g38430, Tp3g33560, Tp5g06950, Tp7g15980, Tp1g25910, Tp7g28930, Tp5g13690, Tp3g22350, Tp6g24770, Tp6g02000, Tp7g26280, Tp4g21080, Tp4g16250, Tp7g16990, Tp3g05000,
Tp7g10120, Tp1g23510, Tp2g19600, Tp4g20240, Tp7g07180, Tp4g21110, Tp1g09420, Tp3g20070, Tp7g33420, Tp6g30200, Tp2g14420, Tp6g23620, Tp5g27450, Tp4g01650, Tp6g30560, Tp3g11940, Tp1g38240, Tp7g33360, Tp5g24890, Tp2g03440, Tp6g40120, Tp6g23350, Tp5g05700, Tp2g12650, Tp6g26040,
Tp3g24880, Tp6g00550, Tp2g22900, Tp4g12580, Tp4g25020, Tp5g00250, Tp6g28570, Tp4g00150, Tp6g01810, Tp5g21520, Tp7g31440, Tp3g26830, Tp7g22530, Tp5g26070, Tp3g30950, Tp1g37580, Tp3g05390, Tp2g29180, Tp4g15900, Tp6g05330, Tp5g27740, Tp6g18410, Tp1g23030, Tp2g09140, Tp7g13820,
Tp6g37250, Tp3g22700, Tp4g28750, Tp7g32330, Tp2g09410, Tp1g37010, Tp5g10320, Tp3g14620, Tp3g17520, Tp3g31170, Tp7g02400, Tp7g05270, Tp1g06160, Tp3g32410, Tp5g21300, Tp3g16150, Tp4g02900, Tp7g01100, Tp4g18270, Tp5g25890, Tp6g03920, Tp2g11870, Tp1g24090, Tp4g24090, Tp1g14250,
Tp6g38570, Tp6g03190, Tp4g15040, Tp6g13080, Tp3g29720, Tp5g26830, Tp1g20330, Tp5g22970, Tp1g10610, Tp2g10620, Tp7g15840, Tp5g09230, Tp7g36030, Tp4g25250, Tp1g39460, Tp4g27710, Tp4g28020, Tp5g20320, Tp5g32910, Tp4g12340, Tp7g18350, Tp5g08660, Tp3g22860, Tp6g01890, Tp6g18120,
Tp7g35240, Tp6g24370, Tp5g14740, Tp7g19670, Tp6g07360, Tp5g29310, Tp7g17890, Tp3g02160, Tp4g13840, Tp6g32280, Tp4g15170, Tp4g17070, Tp7g20740, Tp5g27350, Tp7g22780, Tp6g15970, Tp7g25090, Tp2g01700, Tp6g00780, Tp2g12820, Tp1g05350, Tp5g28860, Tp3g00250, Tp2g10450, Tp7g29870,
Tp3g29400, Tp6g06830, Tp3g07110, Tp7g33410, Tp1g37550, Tp7g03280, Tp1g29110, Tp3g08960, Tp4g18060, Tp1g35060, Tp4g02660, Tp7g18760, Tp2g07230, Tp6g36160, Tp4g24410, Tp5g22830, Tp1g33890, Tp2g24600, Tp3g10500, Tp5g26250, Tp6g35050, Tp3g08630, Tp3g03530, Tp7g37300, Tp5g04430,
Tp3g04030, Tp3g03090, Tp6g08380, Tp6g25720, Tp4g19310, Tp2g30110, Tp2g21060, Tp4g29280, Tp1g15170, Tp2g15440, Tp6g38590, Tp6g32550, Tp5g28920, Tp6g22330, Tp6g25690, Tp2g30620, Tp2g01380, Tp3g16550, Tp4g22350, Tp6g28200, Tp6g34070, Tp4g24010, Tp1g22150, Tp1g25640, Tp6g04770,
Tp6g31630, Tp3g01770, Tp5g12070, Tp5g31490, Tp7g25400, Tp6g25100, Tp3g33870, Tp1g18870, Tp7g09990, Tp7g23070, Tp5g10930, Tp3g16090, Tp5g02940, Tp2g14100, Tp4g23720, Tp4g22000, Tp3g21310, Tp2g27580, Tp6g37560, Tp7g22580, Tp7g32750, Tp6g24930, Tp4g17900, Tp2g25100, Tp2g08680,
Tp7g30430, Tp3g17910, Tp7g31140, Tp7g28270, Tp5g34400, Tp7g02350, Tp3g03230, Tp6g01930, Tp2g20810, Tp6g32080, Tp5g07850, Tp3g02830, Tp1g05230, Tp2g04570, Tp6g18090, Tp1g24310, Tp6g22340, Tp3g00840, Tp6g31230, Tp1g11390, Tp7g25600, Tp7g36810, Tp3g10920, Tp1g04570, Tp3g13310,
Tp6g34170, Tp5g34340, Tp7g00840, Tp7g29770, Tp6g34850, Tp3g03840, Tp7g26710, Tp5g06490, Tp2g26610, Tp2g15830, Tp1g41770, Tp4g11890, Tp3g01980, Tp3g07950, Tp3g07690, Tp6g22170, Tp6g18650, Tp6g07390, Tp5g14420, Tp5g27300, Tp6g23550, Tp5g18650, Tp6g38870, Tp5g14050, Tp1g02540,
Tp3g01480, Tp1g39810, Tp3g30320, Tp7g36020, Tp5g34120, Tp6g05690, Tp6g21700, Tp6g24890, Tp5g26190, Tp7g14780, Tp7g33710, Tp7g01150, Tp7g26950, Tp2g28500, Tp7g32660, Tp6g24100, Tp4g18820, Tp1g31900, Tp6g12700, Tp7g15480, Tp3g19440, Tp1g11500, Tp7g30740, Tp1g10420, Tp6g16970,
Tp1g08500, Tp2g20220, Tp6g37990, Tp2g23310, Tp7g34640, Tp6g24810, Tp5g18460, Tp5g28130, Tp3g30450, Tp2g28550, Tp5g32930, Tp2g16850, Tp1g16150, Tp6g33990, Tp7g25060, Tp4g00540, Tp1g29010, Tp7g05720, Tp4g16650, Tp3g13750, Tp6g33040, Tp6g21800, Tp7g35920, Tp4g30030, Tp1g27440,
Tp1g22600, Tp5g06330, Tp1g09400, Tp5g30170, Tp6g31010, Tp4g09520, Tp3g05090, Tp4g23820, Tp1g09430, Tp3g05290, Tp5g24170, Tp5g21210, Tp6g36310, Tp6g30920, Tp5g06450, Tp6g08340, Tp6g13140, Tp6g34500, Tp6g29800, Tp5g31390, Tp4g10490, Tp6g27370, Tp1g33640, Tp4g22990, Tp5g30050,
Tp1g19820, Tp2g29810, Tp5g10350, Tp1g05010, Tp3g31270, Tp1g15020, Tp3g06840, Tp7g19640, Tp5g03260, Tp3g00900, Tp1g15640, Tp3g24260, Tp7g30520, Tp3g15340, Tp2g07620, Tp1g01820, Tp2g24160, Tp7g01950, Tp3g11470, Tp3g15990, Tp3g10330, Tp5g21260, Tp7g27950, Tp2g19150, Tp3g00640,
Tp3g13050, Tp4g23890, Tp6g02980, Tp7g31310, Tp7g32720, Tp6g28470, Tp6g35440, Tp2g15140, Tp6g27020, Tp3g19120, Tp7g09690, Tp6g19070, Tp6g40690, Tp2g30480, Tp7g04010, Tp1g13150, Tp6g35150, Tp1g28600, Tp1g14090, Tp1g11790, Tp3g09130, Tp5g01390, Tp7g32110, Tp4g12190, Tp7g27840,
Tp4g08080, Tp4g11270, Tp5g16130, Tp7g02430, Tp5g14680, Tp7g32250, Tp3g00610, Tp3g09960, Tp1g22850, Tp5g27870, Tp4g25200, Tp3g17610, Tp2g29570, Tp2g06610, Tp2g28520, Tp7g30330, Tp2g29750, Tp1g36630, Tp2g21870, Tp7g36560, Tp3g17580, Tp1g12880, Tp4g27210, Tp3g06750, Tp4g26370,
Tp1g20250, Tp6g38140, Tp1g15030, Tp2g03540, Tp4g14400, Tp2g19390, Tp6g10350, Tp2g29990, Tp6g37880, Tp4g19350, Tp2g13340, Tp3g26180, Tp4g19680, Tp7g32400, Tp3g32040, Tp4g07080, Tp4g00650, Tp3g07420, Tp3g32340, Tp7g30900, Tp7g22150, Tp6g37230, Tp6g34910, Tp5g05870, Tp6g28360,
Tp5g12600, Tp2g29870, Tp5g01310, Tp5g12820, Tp4g18100, Tp3g00340, Tp4g00890, Tp2g05190, Tp7g00130, Tp6g06190, Tp7g02290, Tp2g16020, Tp7g24980, Tp1g30180, Tp2g25800, Tp5g05070, Tp7g18070, Tp5g02980, Tp2g00880, Tp3g33640, Tp3g17110, Tp6g31590, Tp5g16600, Tp3g28400, Tp4g17130,
Tp4g25780, Tp3g22550, Tp1g19000, Tp6g31330, Tp6g17320, Tp5g35310, Tp1g15810, Tp5g03090, Tp6g18940, Tp1g21660, Tp7g29990, Tp3g17870, Tp6g26700, Tp7g24620, Tp3g04950

Regulon: Tp1g36320 targets
